# Chromatin organisation > histone chaperone activities > histone chaperone (NAP)

Organism: Helianthus annuus
Source: MapMan bin assignment (PLAZA 5.0)

Genes assigned to this bin (5):
HanXRQChr03g0082091, HanXRQChr05g0140771, HanXRQChr10g0312901, HanXRQChr10g0312921, HanXRQChr12g0360531

Identifier: 12.2.6
Parent bin: Chromatin organisation > histone chaperone activities
